Organism: Zoysia japonica ssp. nagirizaki
Source: MapMan bin assignment (PLAZA 5.0)

Genes assigned to this bin (2):
- Zjn_sc00001.1.g03270.1.sm.mk
- Zjn_sc00044.1.g02180.1.sm.mkhc

MapMan bin: RNA processing > RNA modification > tRNA methylation > TRM9-TRM112 tRNA uridine-methyltransferase complex > component TRM112
Identifier: 16.5.7.4.2
Parent bin: RNA processing > RNA modification > tRNA methylation > TRM9-TRM112 tRNA uridine-methyltransferase complex
